Methylamine degradation in Haematobacter genomosp. 1

Class: One-carbon metabolism. Proteins placed by automatic annotation (unreviewed entries).

Sub-pathway: formaldehyde from methylamine
Step 1 of 1: methylamine dehydrogenase (amicyanin) (EC 1.4.9.1). Genes: CDV49_11760 (A0A212AAS4)
  2 oxidized [amicyanin] + methylamine + H2O = 2 reduced [amicyanin] + formaldehyde + NH4(+) + 2 H(+) [RHEA:30207]

Not placed at a step:
Other members. Genes: CDV49_18225 (A0A212A7I7), CDV49_11770 (A0A212AAR8)
